9913 (GEMsforTrophicLevels): Pentose and glucuronate interconversions
Organism: Bos taurus
16 reactions and 15 genes.

- D-xylose + H+ + NADPH <-> NADP+ + xylitol in the cytosol. HMR_4592 (EC 1.1.1.21), encoded by AKR1B1 or ENSBTAG00000051373 or ENSBTAG00000055208.
- NAD+ + xylitol -> H+ + L-xylulose + NADH in the cytosol. HMR_4591 (EC 1.1.1.15), encoded by PECR or MECR. PMID 13373783.
- H+ + L-xylulose + NADPH -> NADP+ + xylitol in the cytosol. HMR_4590 (EC 1.1.1.10), encoded by DCXR or LOC112441469. PMID 28341, 4397414, 6821187.
- NAD+ + xylitol -> D-xylulose + H+ + NADH in the cytosol. HMR_4593 (EC 1.1.1.9), encoded by SORD.
- ADP + D-xylulose-5-phosphate + H+ <-> ATP + D-xylulose in the cytosol. HMR_4595 (EC 2.7.1.17), encoded by XYLB.
- H+ + L-xylulose + NADH <-> L-arabitol + NAD+ in the cytosol. HMR_8342, no gene assigned.
- 3-dehydro-L-gulonate + H+ <-> CO2 + L-xylulose in the cytosol. HMR_8353, no gene assigned.
- D-xylose + NADP+ -> D-xylonolactone + H+ + NADPH in the cytosol. HMR_4594 (EC 1.1.1.179), encoded by DHDH.
- H+ + L-arabinose + NADPH -> L-arabitol + NADP+ in the cytosol. HMR_8341 (EC 1.1.1.21, 1.1.1.2), encoded by AKR1A1 or AKR1B1 or ENSBTAG00000051373 or ENSBTAG00000055208.
- glucuronate + H+ + NADPH <-> L-gulonate + NADP+ in the endoplasmic reticulum. HMR_8344, encoded by AKR1A1.
- 3-dehydro-L-gulonate + H+ + NADH <-> L-gulonate + NAD+ in the cytosol. HMR_8352, encoded by CRYL1.
- glucuronate + H+ + NADPH <-> L-gulonate + NADP+ in the cytosol. HMR_6537 (EC 1.1.1.2), encoded by AKR1A1. PMID 1748675.
- ATP + D-ribulose -> ADP + H+ + ribulose-5-phosphate in the cytosol. HMR_8726, encoded by RBKS.
- H2O + UDP-glucuronate -> D-glucuronate 1-phosphate + 2 H+ + UMP in the cytosol. HMR_8727 (EC 2.4.1.117), encoded by ALG5.
- D-glucuronate 1-phosphate + H2O -> glucuronate + Pi in the cytosol. HMR_8728, no gene assigned.
- H2O + UDP-glucuronate -> glucuronate + H+ + UDP in the cytosol. HMR_8729 (EC 4.1.1.35), encoded by UXS1.

Genes: DCXR, LOC112441469, PECR, MECR, AKR1B1, ENSBTAG00000051373, ENSBTAG00000055208, SORD, DHDH, XYLB, AKR1A1, CRYL1, RBKS, ALG5, UXS1